Organism: Cucumis sativus L.
Source: MapMan bin assignment (PLAZA 5.0)

Clade A (6):
CsaV3_3G016530, CsaV3_6G032130, CsaV3_1G039750, CsaV3_6G001340, CsaV3_1G034580, CsaV3_3G043720

Clade J (1):
CsaV3_2G013890

Clade B (4):
CsaV3_1G036330, CsaV3_2G024970, CsaV3_2G033210, CsaV3_5G010270

Clade C (4):
CsaV3_4G025000, CsaV3_6G016880, CsaV3_3G001890, CsaV3_3G014600

Clade D (9):
CsaV3_2G016210, CsaV3_3G000550, CsaV3_3G035300, CsaV3_3G038810, CsaV3_5G006460, CsaV3_6G028560, CsaV3_6G047490, CsaV3_7G001180, CsaV3_7G007970

Clade E (9):
CsaV3_2G006810, CsaV3_4G035500, CsaV3_2G010540, CsaV3_7G004290, CsaV3_4G026720, CsaV3_3G003600, CsaV3_6G003780, CsaV3_6G022710, CsaV3_1G038430

Clade F (8):
CsaV3_7G005840, CsaV3_3G047510, CsaV3_4G033570, CsaV3_3G022030, CsaV3_6G052400, CsaV3_4G009460, CsaV3_4G036320, CsaV3_6G031110

Clade G (4):
CsaV3_2G003570, CsaV3_4G037450, CsaV3_6G000080, CsaV3_7G030300

Clade H (3):
CsaV3_1G038460, CsaV3_4G034220, CsaV3_5G034510

Clade I (2):
CsaV3_4G036470, CsaV3_7G031840

MapMan bin: Protein modification > phosphorylation > protein serine/threonine phosphatase superfamily > PPM/PP2C Mn/Mg-dependent phosphatase families
Identifier: 18.4.25.2
Parent bin: Protein modification > phosphorylation > protein serine/threonine phosphatase superfamily
Child terms with annotated genes: Protein modification > phosphorylation > protein serine/threonine phosphatase superfamily > PPM/PP2C Mn/Mg-dependent phosphatase families > clade A phosphatase (6); Protein modification > phosphorylation > protein serine/threonine phosphatase superfamily > PPM/PP2C Mn/Mg-dependent phosphatase families > clade J phosphatase (1); Protein modification > phosphorylation > protein serine/threonine phosphatase superfamily > PPM/PP2C Mn/Mg-dependent phosphatase families > clade B phosphatase (4); Protein modification > phosphorylation > protein serine/threonine phosphatase superfamily > PPM/PP2C Mn/Mg-dependent phosphatase families > clade C phosphatase (4); Protein modification > phosphorylation > protein serine/threonine phosphatase superfamily > PPM/PP2C Mn/Mg-dependent phosphatase families > clade D phosphatase (9); Protein modification > phosphorylation > protein serine/threonine phosphatase superfamily > PPM/PP2C Mn/Mg-dependent phosphatase families > clade E phosphatase (9); Protein modification > phosphorylation > protein serine/threonine phosphatase superfamily > PPM/PP2C Mn/Mg-dependent phosphatase families > clade F phosphatase (8); Protein modification > phosphorylation > protein serine/threonine phosphatase superfamily > PPM/PP2C Mn/Mg-dependent phosphatase families > clade G phosphatase (DBP) (4); Protein modification > phosphorylation > protein serine/threonine phosphatase superfamily > PPM/PP2C Mn/Mg-dependent phosphatase families > clade H phosphatase (3); Protein modification > phosphorylation > protein serine/threonine phosphatase superfamily > PPM/PP2C Mn/Mg-dependent phosphatase families > clade I phosphatase (2)
